Protein homeostasis > ubiquitin-proteasome system > ubiquitin-fold protein conjugation > ubiquitin conjugation (ubiquitylation) > ubiquitin-ligase E3 activities > RBR-type E3 ligase activities > E3 ubiquitin ligase (ARA54)
Cenchrus purpureus, MapMan bin assignment (PLAZA 5.0)

Identifier: 19.2.2.1.4.4.2
Parent bin: Protein homeostasis > ubiquitin-proteasome system > ubiquitin-fold protein conjugation > ubiquitin conjugation (ubiquitylation) > ubiquitin-ligase E3 activities > RBR-type E3 ligase activities

Genes assigned to this bin (16):
GWHGAORA021619 GWHGAORA062891 GWHGAORA060322 GWHGAORA060328 GWHGAORA021620 GWHGAORA021630 GWHGAORA021616 GWHGAORA021617 GWHGAORA021632 GWHGAORA062896 GWHGAORA021634 GWHGAORA062895 GWHGAORA060327 GWHGAORA062893 GWHGAORA024883 GWHGAORA024884
